A KEGG organism pathway
Organism: Arcanobacterium hippocoleae (Prokaryotes > Bacteria > Actinomycetota > Arcanobacterium)
The steps and any description are KEGG's general ones. This genome's genes are matched to them by orthology.
Only part of this genome's gene assignments is listed here.

Genes
- dnaB (RQN30_07855): replicative DNA helicase [K02314; EC 5.6.2.3]
- dnaG (RQN30_02415): DNA primase [K02316; EC 2.7.7.101]
- dnaN (RQN30_07675): DNA polymerase III subunit beta [K02338; EC 2.7.7.7]
- RQN30_00395: 3'-5' exonuclease [K02342; EC 2.7.7.7]
- sbcD (RQN30_04830): DNA repair protein SbcD/Mre11 [K03547]
- recO (RQN30_12345): DNA repair protein RecO (recombination protein O) [K03584]
- recF (RQN30_07670): DNA replication and repair protein RecF [K03629]
- recN (RQN30_01575): DNA repair protein RecN (Recombination protein N) [K03631]
- RQN30_01845: DEAD/DEAH box helicase [K03655; EC 5.6.2.4]

Name of this pathway: Homologous recombination - Arcanobacterium hippocoleae
KEGG pathway ahx03440
Class: Genetic Information Processing > Replication and repair

Homologous recombination (HR) is essential for the accurate repair of DNA double-strand breaks (DSBs), potentially lethal lesions. HR takes place in the late S-G2 phase of the cell cycle and involves the generation of a single-stranded region of DNA, followed by strand invasion, formation of a Holliday junction, DNA synthesis using the intact strand as a template, branch migration and resolution. It is investigated that RecA/Rad51 family proteins play a central role. The breast cancer susceptibility protein Brca2 and the RecQ helicase BLM (Bloom syndrome mutated) are tumor suppressors that maintain genome integrity, at least in part, through HR.
